Glycine biosynthesis in Borreliella bissettiae DN127

Class: Amino-acid biosynthesis. Proteins placed by automatic annotation (unreviewed entries).

Sub-pathway: glycine from L-serine
Step 1 of 1: glycine hydroxymethyltransferase (EC 2.1.2.1). Genes: glyA (BbiDN127_0605, G0AM43)
  (6R)-5,10-methylene-5,6,7,8-tetrahydrofolate + glycine + H2O = (6S)-5,6,7,8-tetrahydrofolate + L-serine [RHEA:15481]
